Organism: Sequoiadendron giganteum
Source: MapMan bin assignment (PLAZA 5.0)

Component (1):
SEGI_16955

Component (1):
SEGI_35891

MapMan bin: RNA processing > RNA modification > tRNA methylation > TRM8-TRM82 tRNA guanosine-methyltransferase complex
Identifier: 16.5.7.3
Parent bin: RNA processing > RNA modification > tRNA methylation
Child terms with annotated genes: RNA processing > RNA modification > tRNA methylation > TRM8-TRM82 tRNA guanosine-methyltransferase complex > component TRM8 (1); RNA processing > RNA modification > tRNA methylation > TRM8-TRM82 tRNA guanosine-methyltransferase complex > component TRM82 (1)
